External stimuli response > light > UV-A/blue light > cryptochrome-mediated photoperception > cryptochrome-signalling inhibitor (BIC)
Oryza sativa Kitaake, MapMan bin assignment (PLAZA 5.0)

Identifier: 26.1.2.1.3
Parent bin: External stimuli response > light > UV-A/blue light > cryptochrome-mediated photoperception

Genes assigned to this bin (2):
- OsKitaake04g120000
- OsKitaake02g194800
